(S)-allantoin degradation in Paenibacillus antri

Class: Nitrogen metabolism. Proteins placed by automatic annotation (unreviewed entries).

Sub-pathway: allantoate from (S)-allantoin
Step 1 of 1: allantoinase (EC 3.5.2.5). Genes: allB (FE782_08940, A0A5R9G8K7)
  (S)-allantoin + H2O = allantoate + H(+) [RHEA:17029]
